L-threonine biosynthesis in Vibrio vulnificus CMCP6

Class: Amino-acid biosynthesis. Proteins placed by automatic annotation (unreviewed entries).

Sub-pathway: L-threonine from L-aspartate
Step 1 of 5: aspartate kinase (EC 2.7.2.4). Genes: VV1_1424 (A0A3Q0L3P9), VV1_1594 (A0A3Q0L3V2)
  L-aspartate + ATP = 4-phospho-L-aspartate + ADP [RHEA:23776]
Step 1 of 5: aspartate kinase (EC 2.7.2.4); homoserine dehydrogenase (EC 1.1.1.3). Genes: VV1_0545 (A0A3Q0L247), VV1_1365 (A0A3Q0L3I4)
  L-aspartate + ATP = 4-phospho-L-aspartate + ADP [RHEA:23776]
  L-homoserine + NAD(+) = L-aspartate 4-semialdehyde + NADH + H(+) [RHEA:15757]
  L-homoserine + NADP(+) = L-aspartate 4-semialdehyde + NADPH + H(+) [RHEA:15761]
Step 2 of 5: aspartate-semialdehyde dehydrogenase (EC 1.2.1.11). Genes: asd (VV1_1989, A0A3Q0L4S8), asd (VV1_3115, A0A3Q0L7Y4)
  L-aspartate 4-semialdehyde + phosphate + NADP(+) = 4-phospho-L-aspartate + NADPH + H(+) [RHEA:24284]
Step 5 of 5: threonine synthase (EC 4.2.3.1). Genes: thrC (VV1_0543, A0A3Q0L246)
  O-phospho-L-homoserine + H2O = L-threonine + phosphate [RHEA:10840]
